Ubiquitin mediated proteolysis - Nicrophorus vespilloides (burying beetle)
KEGG pathway nvl04120
Organism: Nicrophorus vespilloides (burying beetle) (Eukaryotes > Animals > Insects > Coleoptera)
Genes are placed on KEGG's reference pathway by orthology. The organism may not use every step.
Class: Genetic Information Processing > Folding, sorting and degradation

Protein ubiquitination plays an important role in eukaryotic cellular processes. It mainly functions as a signal for 26S proteasome dependent protein degradation. The addition of ubiquitin to proteins being degraded is performed by a reaction cascade consisting of three enzymes, named E1 (ubiquitin activating enzyme), E2 (ubiquitin conjugating enzyme), and E3 (ubiquitin ligase). Each E3 has specificity to its substrate, or proteins to be targeted by ubiquitination. Many E3s are discovered in eukaryotes and they are classified into four types: HECT type, U-box type, single RING-finger type, and multi-subunit RING-finger type. Multi-subunit RING-finger E3s are exemplified by cullin-Rbx E3s and APC/C. They consist of a RING-finger-containing subunit (RBX1 or RBX2) that functions to bind E2s, a scaffold-like cullin molecule, adaptor proteins, and a target recognizing subunit that binds substrates.

Genes:
- Ubi-p63E (108556541): polyubiquitin-C [K08770]
- RpL40 (108558166): ubiquitin-60S ribosomal protein L40 [K02927]
- RpS27A (108567739): ubiquitin-40S ribosomal protein S27a [K02977]
- Uba1 (108565788): ubiquitin-like modifier-activating enzyme 1 isoform X1 [K03178; EC 6.2.1.45]
- Aos1 (108567999): SUMO-activating enzyme subunit 1 [K10684; EC 6.2.1.45]
- Uba2 (108563743): SUMO-activating enzyme subunit 2 [K10685; EC 6.2.1.45]
- Uba3 (108563720): NEDD8-activating enzyme E1 catalytic subunit [K10686; EC 6.2.1.64]
- Ubc6 (108568886): ubiquitin-conjugating enzyme E2-17 kDa [K10573; EC 2.3.2.23]
- vih (108560393): probable ubiquitin-conjugating enzyme E2 [K06688; EC 2.3.2.23]
